A KEGG organism pathway
Organism: Ornithobacterium rhinotracheale DSM 15997 (Prokaryotes > Bacteria > Bacteroidota > Ornithobacterium)
Genes are placed on KEGG's reference pathway by orthology. The organism may not use every step.

[Reaction sequence 1]
1. D-Galactose <=> alpha-D-Galactose (R10619, EC 5.1.3.3). Catalysed by aldose 1-epimerase: Ornrh_2076, Ornrh_1294.
2. alpha-D-Galactose => alpha-D-Galactose 1-phosphate. ATP + alpha-D-Galactose <=> ADP + alpha-D-Galactose 1-phosphate (R01092, EC 2.7.1.6). Catalysed by galactokinase: Ornrh_2074.
3. alpha-D-Galactose 1-phosphate + UDP-glucose <=> UDP-alpha-D-galactose + D-Glucose 1-phosphate. UDP-glucose + alpha-D-Galactose 1-phosphate <=> D-Glucose 1-phosphate + UDP-alpha-D-galactose (R00955, EC 2.7.7.12). Catalysed by UDPglucose--hexose-1-phosphate uridylyltransferase: Ornrh_1293.
4. UDP-alpha-D-galactose <=> UDP-glucose. UDP-glucose <=> UDP-alpha-D-galactose (R00291, EC 5.1.3.2). Catalysed by UDP-glucose 4-epimerase: Ornrh_1641, Ornrh_1734.

[Further reactions]
- D-Tagatose 6-phosphate <=> D-Tagatose 1,6-bisphosphate. D-Tagatose 6-phosphate + ATP <=> D-Tagatose 1,6-bisphosphate + ADP (R03236, EC 2.7.1.11). Catalysed by 6-phosphofructokinase 1: Ornrh_0193.
- D-Tagatose 6-phosphate <=> D-Tagatose 1,6-bisphosphate. CTP + D-Tagatose 6-phosphate <=> CDP + D-Tagatose 1,6-bisphosphate (R03237, EC 2.7.1.11). Catalysed by 6-phosphofructokinase 1: Ornrh_0193.
- D-Tagatose 6-phosphate <=> D-Tagatose 1,6-bisphosphate. UTP + D-Tagatose 6-phosphate <=> UDP + D-Tagatose 1,6-bisphosphate (R03238, EC 2.7.1.11). Catalysed by 6-phosphofructokinase 1: Ornrh_0193.
- D-Tagatose 6-phosphate <=> D-Tagatose 1,6-bisphosphate. ITP + D-Tagatose 6-phosphate <=> IDP + D-Tagatose 1,6-bisphosphate (R03239, EC 2.7.1.11). Catalysed by 6-phosphofructokinase 1: Ornrh_0193.
- Galactitol => Galactitol 1-phosphate. Galactitol + Protein N(pi)-phospho-L-histidine <=> Galactitol 1-phosphate + Protein histidine (R05570, EC 2.7.1.200). Catalysed by galactitol PTS system EIIC component: Ornrh_0899.
- Lactose => alpha-D-Glucose + D-Galactose. Lactose + H2O <=> alpha-D-Glucose + D-Galactose (R01678, EC 3.2.1.23). Catalysed by beta-galactosidase: Ornrh_0591, Ornrh_2129, Ornrh_0527.
- alpha-D-Glucose <=> alpha-D-Glucose 6-phosphate. ATP + alpha-D-Glucose <=> ADP + alpha-D-Glucose 6-phosphate (R01786, EC 2.7.1.2). Catalysed by glucokinase: Ornrh_0095.
- Galactan => D-Galactose. Galactan + H2O <=> D-Galactose + Galactan (R01105, EC 3.2.1.23). Catalysed by beta-galactosidase: Ornrh_0591, Ornrh_2129, Ornrh_0527.
- alpha-D-Galactosyl-(1->3)-1D-myo-inositol <=> D-Galactose + myo-Inositol. alpha-D-Galactosyl-(1->3)-1D-myo-inositol + H2O <=> myo-Inositol + D-Galactose (R01194, EC 3.2.1.22). Catalysed by alpha-galactosidase: Ornrh_1411, Ornrh_0266.
- Raffinose => Sucrose. Raffinose + H2O <=> D-Galactose + Sucrose (R01103, EC 3.2.1.22). Catalysed by alpha-galactosidase: Ornrh_1411, Ornrh_0266.
- Sucrose => D-Glucose + D-Fructose. Sucrose + H2O <=> D-Fructose + D-Glucose (R00801, EC 3.2.1.20). Catalysed by alpha-glucosidase: Ornrh_0353.
- Melibiose => D-Galactose + D-Glucose. Melibiose + H2O <=> D-Galactose + D-Glucose (R01101, EC 3.2.1.22). Catalysed by alpha-galactosidase: Ornrh_1411, Ornrh_0266.
- Stachyose => D-Galactose + Raffinose. Stachyose + H2O <=> Raffinose + D-Galactose (R03634, EC 3.2.1.22). Catalysed by alpha-galactosidase: Ornrh_1411, Ornrh_0266.
- D-Gal alpha 1->6D-Gal alpha 1->6D-Glucose => Melibiose + D-Galactose. D-Gal alpha 1->6D-Gal alpha 1->6D-Glucose + H2O <=> D-Galactose + Melibiose (R05549, EC 3.2.1.22). Catalysed by alpha-galactosidase: Ornrh_1411, Ornrh_0266.
- D-Glucose 1-phosphate <=> alpha-D-Glucose 6-phosphate (R00959, EC 5.4.2.2). Catalysed by phosphoglucomutase: Ornrh_0162.
- 3-beta-D-Galactosyl-sn-glycerol <=> Glycerol + D-Galactose. 3-beta-D-Galactosyl-sn-glycerol + H2O <=> D-Galactose + Glycerol (R01104, EC 3.2.1.22). Catalysed by alpha-galactosidase: Ornrh_1411, Ornrh_0266.
- Epimelibiose <=> D-Mannose + D-Galactose. Epimelibiose + H2O <=> D-Mannose + D-Galactose (R01329, EC 3.2.1.22). Catalysed by alpha-galactosidase: Ornrh_1411, Ornrh_0266.
- Melibiitol <=> D-Sorbitol + D-Galactose. Melibiitol + H2O <=> D-Sorbitol + D-Galactose (R02926, EC 3.2.1.22). Catalysed by alpha-galactosidase: Ornrh_1411, Ornrh_0266.

Name of this pathway: Galactose metabolism - Ornithobacterium rhinotracheale DSM 15997
KEGG pathway orh00052
Class: Metabolism > Carbohydrate metabolism

[Modules complete in this genome]
- Galactose degradation, Leloir pathway, galactose => alpha-D-glucose-1P (M00632)
- UDP-Gal biosynthesis, Gal => UDP-Gal (M00554)
